Purine metabolism - Hyphococcus flavus
KEGG pathway hfl00230
Organism: Hyphococcus flavus (Prokaryotes > Bacteria > Alphaproteobacteria > Hyphococcus)
The steps and any description are KEGG's general ones. This genome's genes are matched to them by orthology.
Class: Metabolism > Nucleotide metabolism

De novo purine biosynthesis, PRPP + glutamine => IMP (module M00048, complete in this genome):
(1) 5-Phospho-alpha-D-ribose 1-diphosphate + L-Glutamine => 5-Phosphoribosylamine. 5-Phosphoribosylamine + Diphosphate + L-Glutamate <=> L-Glutamine + 5-Phospho-alpha-D-ribose 1-diphosphate + H2O (R01072, EC 2.4.2.14). Catalysed by amidophosphoribosyltransferase: purF (PUV54_11440).
(2) 5-Phosphoribosylamine => 5'-Phosphoribosylglycinamide. ATP + 5-Phosphoribosylamine + Glycine <=> ADP + Orthophosphate + 5'-Phosphoribosylglycinamide (R04144, EC 6.3.4.13). Catalysed by phosphoribosylamine---glycine ligase: PUV54_08730, purD (PUV54_09665).
(3) 5'-Phosphoribosylglycinamide => 5'-Phosphoribosyl-N-formylglycinamide. 10-Formyltetrahydrofolate + 5'-Phosphoribosylglycinamide <=> Tetrahydrofolate + 5'-Phosphoribosyl-N-formylglycinamide (R04325, EC 2.1.2.2). Catalysed by phosphoribosylglycinamide formyltransferase 1: purN (PUV54_13400).
(4) 5'-Phosphoribosyl-N-formylglycinamide => 2-(Formamido)-N1-(5'-phosphoribosyl)acetamidine. ATP + 5'-Phosphoribosyl-N-formylglycinamide + L-Glutamine + H2O <=> ADP + Orthophosphate + 2-(Formamido)-N1-(5'-phosphoribosyl)acetamidine + L-Glutamate (R04463, EC 6.3.5.3). Catalysed by phosphoribosylformylglycinamidine synthase subunit PurS: purS (PUV54_16285); phosphoribosylformylglycinamidine synthase subunit PurQ / glutaminase: purQ (PUV54_16295); phosphoribosylformylglycinamidine synthase subunit PurL: purL (PUV54_14505).
(5) 2-(Formamido)-N1-(5'-phosphoribosyl)acetamidine => Aminoimidazole ribotide. ATP + 2-(Formamido)-N1-(5'-phosphoribosyl)acetamidine <=> ADP + Orthophosphate + Aminoimidazole ribotide (R04208, EC 6.3.3.1). Catalysed by phosphoribosylformylglycinamidine cyclo-ligase: purM (PUV54_13405).
(6) Aminoimidazole ribotide => 5-Carboxyamino-1-(5-phospho-D-ribosyl)imidazole. ATP + Aminoimidazole ribotide + HCO3- <=> ADP + Orthophosphate + 5-Carboxyamino-1-(5-phospho-D-ribosyl)imidazole (R07404, EC 6.3.4.18). Catalysed by 5-(carboxyamino)imidazole ribonucleotide synthase: PUV54_15925.
(7) 5-Carboxyamino-1-(5-phospho-D-ribosyl)imidazole <=> 1-(5-Phospho-D-ribosyl)-5-amino-4-imidazolecarboxylate (R07405, EC 5.4.99.18). Catalysed by 5-(carboxyamino)imidazole ribonucleotide mutase: purE (PUV54_15920).
(8) 1-(5-Phospho-D-ribosyl)-5-amino-4-imidazolecarboxylate <=> 1-(5'-Phosphoribosyl)-5-amino-4-(N-succinocarboxamide)-imidazole. ATP + 1-(5-Phospho-D-ribosyl)-5-amino-4-imidazolecarboxylate + L-Aspartate <=> ADP + Orthophosphate + 1-(5'-Phosphoribosyl)-5-amino-4-(N-succinocarboxamide)-imidazole (R04591, EC 6.3.2.6). Catalysed by phosphoribosylaminoimidazole-succinocarboxamide synthase: PUV54_16275.
(9) 1-(5'-Phosphoribosyl)-5-amino-4-(N-succinocarboxamide)-imidazole <=> 1-(5'-Phosphoribosyl)-5-amino-4-imidazolecarboxamide. 1-(5'-Phosphoribosyl)-5-amino-4-(N-succinocarboxamide)-imidazole <=> Fumarate + 1-(5'-Phosphoribosyl)-5-amino-4-imidazolecarboxamide (R04559, EC 4.3.2.2). Catalysed by adenylosuccinate lyase: purB (PUV54_14185).
(10) 1-(5'-Phosphoribosyl)-5-amino-4-imidazolecarboxamide => 1-(5'-Phosphoribosyl)-5-formamido-4-imidazolecarboxamide. 10-Formyltetrahydrofolate + 1-(5'-Phosphoribosyl)-5-amino-4-imidazolecarboxamide <=> Tetrahydrofolate + 1-(5'-Phosphoribosyl)-5-formamido-4-imidazolecarboxamide (R04560, EC 2.1.2.3). Catalysed by phosphoribosylaminoimidazolecarboxamide formyltransferase / IMP cyclohydrolase: purH (PUV54_10940).
(11) 1-(5'-Phosphoribosyl)-5-formamido-4-imidazolecarboxamide <=> IMP. IMP + H2O <=> 1-(5'-Phosphoribosyl)-5-formamido-4-imidazolecarboxamide (R01127, EC 3.5.4.10). Catalysed by phosphoribosylaminoimidazolecarboxamide formyltransferase / IMP cyclohydrolase: purH.

Guanine ribonucleotide biosynthesis, IMP => GDP,GTP (module M00050, complete in this genome):
(1) IMP => Xanthosine 5'-phosphate. IMP + NAD+ + H2O <=> Xanthosine 5'-phosphate + NADH + H+ (R01130, EC 1.1.1.205). Catalysed by IMP dehydrogenase: guaB (PUV54_12255).
(2) Xanthosine 5'-phosphate => GMP. ATP + Xanthosine 5'-phosphate + Ammonia <=> AMP + Diphosphate + GMP (R01230, EC 6.3.5.2). Catalysed by GMP synthase (glutamine-hydrolysing): guaA (PUV54_12275). Alternatively: ATP + Xanthosine 5'-phosphate + L-Glutamine + H2O <=> AMP + Diphosphate + GMP + L-Glutamate (R01231, EC 6.3.5.2). Catalysed by GMP synthase (glutamine-hydrolysing): guaA.
(3) GMP <=> GDP. ATP + GMP <=> ADP + GDP (R00332, EC 2.7.4.8). Catalysed by guanylate kinase: gmk (PUV54_12350).
(4) GDP <=> GTP. ATP + GDP <=> ADP + GTP (R00330, EC 2.7.4.6). Catalysed by nucleoside-diphosphate kinase: ndk (PUV54_15385).

Adenine ribonucleotide biosynthesis, IMP => ADP,ATP (module M00049, complete in this genome):
(1) IMP => N6-(1,2-Dicarboxyethyl)-AMP. GTP + IMP + L-Aspartate <=> GDP + Orthophosphate + N6-(1,2-Dicarboxyethyl)-AMP (R01135, EC 6.3.4.4). Catalysed by adenylosuccinate synthase: PUV54_04065.
(2) N6-(1,2-Dicarboxyethyl)-AMP => AMP. N6-(1,2-Dicarboxyethyl)-AMP <=> Fumarate + AMP (R01083, EC 4.3.2.2). Catalysed by adenylosuccinate lyase: purB.
(3) AMP <=> ADP. ATP + AMP <=> 2 ADP (R00127, EC 2.7.4.3). Catalysed by adenylate kinase: PUV54_13695.
(4) ADP <=> ATP. ATP + NDP <=> ADP + Nucleoside triphosphate (R00331, EC 2.7.4.6). Catalysed by nucleoside-diphosphate kinase: ndk.

Deoxyribonucleotide biosynthesis, ADP/GDP/CDP/UDP => dATP/dGTP/dCTP/dUTP (module M00053, complete in this genome):
(1) ADP => dADP. dADP + Thioredoxin disulfide + H2O <=> Thioredoxin + ADP (R02017, EC 1.17.4.1). Catalysed by ribonucleoside-diphosphate reductase alpha chain: PUV54_02335, PUV54_08755; ribonucleoside-diphosphate reductase beta chain: PUV54_04535.
(2) dADP <=> dATP. ATP + dADP <=> ADP + dATP (R01137, EC 2.7.4.6). Catalysed by nucleoside-diphosphate kinase: ndk.
(3) New starting compound: GDP => dGDP. dGDP + Thioredoxin disulfide + H2O <=> GDP + Thioredoxin (R02019, EC 1.17.4.1). Catalysed by ribonucleoside-diphosphate reductase alpha chain: PUV54_02335, PUV54_08755; ribonucleoside-diphosphate reductase beta chain: PUV54_04535.
(4) dGDP <=> dGTP. ATP + dGDP <=> ADP + dGTP (R01857, EC 2.7.4.6). Catalysed by nucleoside-diphosphate kinase: ndk.
(5) New starting compound: CDP => dCDP. dCDP + Thioredoxin disulfide + H2O <=> Thioredoxin + CDP (R02024, EC 1.17.4.1). Catalysed by ribonucleoside-diphosphate reductase alpha chain: PUV54_02335, PUV54_08755; ribonucleoside-diphosphate reductase beta chain: PUV54_04535.
(6) dCDP => dCTP. ATP + dCDP <=> ADP + dCTP (R02326, EC 2.7.4.6). Catalysed by nucleoside-diphosphate kinase: ndk.
(7) New starting compound: UDP => dUDP. dUDP + Thioredoxin disulfide + H2O <=> Thioredoxin + UDP (R02018, EC 1.17.4.1). Catalysed by ribonucleoside-diphosphate reductase alpha chain: PUV54_02335, PUV54_08755; ribonucleoside-diphosphate reductase beta chain: PUV54_04535.
(8) dUDP => dUTP. ATP + dUDP <=> ADP + dUTP (R02331, EC 2.7.4.6). Catalysed by nucleoside-diphosphate kinase: ndk.

Adenine ribonucleotide degradation, AMP => Urate (module M00958, partly present):
(1) AMP => IMP. Reaction R00181. No gene is listed for this step.
(2) IMP => Inosine. IMP + H2O <=> Inosine + Orthophosphate (R01126, EC 3.1.3.5). Catalysed by 5'/3'-nucleotidase: surE (PUV54_11805).
(3) From the substrate of step 1: AMP => Adenosine. AMP + H2O <=> Adenosine + Orthophosphate (R00183, EC 3.1.3.5). Catalysed by 5'/3'-nucleotidase: surE.
(4) Adenosine => Inosine. Adenosine + H2O <=> Inosine + Ammonia (R01560, EC 3.5.4.4). Catalysed by purine-nucleoside/S-methyl-5'-thioadenosine phosphorylase / adenosine deaminase: pgeF (PUV54_11530).
(5) Inosine <=> Hypoxanthine. Inosine + Orthophosphate <=> Hypoxanthine + alpha-D-Ribose 1-phosphate (R01863, EC 2.4.2.1). Catalysed by purine-nucleoside phosphorylase: PUV54_09370; purine-nucleoside/S-methyl-5'-thioadenosine phosphorylase / adenosine deaminase: pgeF.
(6) Hypoxanthine => Xanthine. Reaction R01768 or R01769. No gene is listed for this step.
(7) Xanthine => Urate. Reaction R02103 or R02107. No gene is listed for this step.

Guanine ribonucleotide degradation, GMP => Urate (module M00959, partly present):
(1) GMP => Guanosine. GMP + H2O <=> Guanosine + Orthophosphate (R01227, EC 3.1.3.5). Catalysed by 5'/3'-nucleotidase: surE.
(2) Guanosine <=> Guanine. Guanosine + Orthophosphate <=> Guanine + alpha-D-Ribose 1-phosphate (R02147, EC 2.4.2.1). Catalysed by purine-nucleoside phosphorylase: PUV54_09370; purine-nucleoside/S-methyl-5'-thioadenosine phosphorylase / adenosine deaminase: pgeF.
(3) Guanine => Xanthine. Reaction R01676. No gene is listed for this step.
(4) Xanthine => Urate. Reaction R02103 or R02107. No gene is listed for this step.

Further reactions:
- D-Ribose 5-phosphate => 5-Phospho-alpha-D-ribose 1-diphosphate. ATP + D-Ribose 5-phosphate <=> AMP + 5-Phospho-alpha-D-ribose 1-diphosphate (R01049, EC 2.7.6.1). Catalysed by ribose-phosphate pyrophosphokinase: PUV54_11525.
- 1-(5'-Phosphoribosyl)-5-amino-4-imidazolecarboxamide <=> 5-Amino-4-imidazolecarboxyamide. 1-(5'-Phosphoribosyl)-5-amino-4-imidazolecarboxamide + Diphosphate <=> 5-Amino-4-imidazolecarboxyamide + 5-Phospho-alpha-D-ribose 1-diphosphate (R04378, EC 2.4.2.7). Catalysed by adenine phosphoribosyltransferase: PUV54_15145.
- AMP => Adenine. AMP + H2O <=> Adenine + D-Ribose 5-phosphate (R00182, EC 3.2.2.4). Catalysed by AMP nucleosidase: PUV54_05800.
- Adenine => Hypoxanthine. Adenine + H2O <=> Hypoxanthine + Ammonia (R01244, EC 3.5.4.2). Catalysed by adenine deaminase: PUV54_03810.
- Hypoxanthine => IMP. IMP + Diphosphate <=> Hypoxanthine + 5-Phospho-alpha-D-ribose 1-diphosphate (R01132, EC 2.4.2.8). Catalysed by hypoxanthine phosphoribosyltransferase: PUV54_07615.
- Adenine <=> Deoxyadenosine. Deoxyadenosine + Orthophosphate <=> Adenine + 2-Deoxy-D-ribose 1-phosphate (R02557, EC 2.4.2.1). Catalysed by purine-nucleoside phosphorylase: PUV54_09370.
- dAMP <=> dADP. ATP + dAMP <=> ADP + dADP (R01547, EC 2.7.4.3). Catalysed by adenylate kinase: PUV54_13695.
- dAMP <=> Deoxyadenosine. dAMP + H2O <=> Deoxyadenosine + Orthophosphate (R02088, EC 3.1.3.5, 3.1.3.89). Catalysed by 5'/3'-nucleotidase: surE; 5'-nucleotidase: PUV54_10295.
- Deoxyinosine <=> Hypoxanthine. Deoxyinosine + Orthophosphate <=> Hypoxanthine + 2-Deoxy-D-ribose 1-phosphate (R02748, EC 2.4.2.1). Catalysed by purine-nucleoside phosphorylase: PUV54_09370.
- AMP <=> Adenine. AMP + Diphosphate <=> Adenine + 5-Phospho-alpha-D-ribose 1-diphosphate (R00190, EC 2.4.2.7). Catalysed by adenine phosphoribosyltransferase: PUV54_15145.
- Adenosine <=> Adenine. Adenosine + Orthophosphate <=> Adenine + alpha-D-Ribose 1-phosphate (R01561, EC 2.4.2.1). Catalysed by purine-nucleoside phosphorylase: PUV54_09370; purine-nucleoside/S-methyl-5'-thioadenosine phosphorylase / adenosine deaminase: pgeF.
- Xanthine => Xanthosine 5'-phosphate. Xanthosine 5'-phosphate + Diphosphate <=> Xanthine + 5-Phospho-alpha-D-ribose 1-diphosphate (R02142, EC 2.4.2.8). Catalysed by hypoxanthine phosphoribosyltransferase: PUV54_07615.
- Xanthosine 5'-phosphate => Xanthosine. Xanthosine 5'-phosphate + H2O <=> Xanthosine + Orthophosphate (R02719, EC 3.1.3.5). Catalysed by 5'/3'-nucleotidase: surE.
- Xanthosine <=> Xanthine. Xanthosine + Orthophosphate <=> Xanthine + alpha-D-Ribose 1-phosphate (R02297, EC 2.4.2.1). Catalysed by purine-nucleoside phosphorylase: PUV54_09370.
- ATP => AMP. ATP + H2O <=> AMP + Diphosphate (R00087, EC 3.6.1.9). Catalysed by nucleoside triphosphate diphosphatase: mazG (PUV54_14310).
- ATP => 3',5'-Cyclic AMP. ATP <=> 3',5'-Cyclic AMP + Diphosphate (R00089, EC 4.6.1.1). Catalysed by adenylate cyclase: PUV54_02415, PUV54_04850, PUV54_09360, PUV54_15205.
- Guanine => GMP. GMP + Diphosphate <=> Guanine + 5-Phospho-alpha-D-ribose 1-diphosphate (R01229, EC 2.4.2.8). Catalysed by hypoxanthine phosphoribosyltransferase: PUV54_07615.
- dGTP => dGMP. dGTP + H2O <=> dGMP + Diphosphate (R01855, EC 3.6.1.-). Catalysed by XTP/dITP diphosphohydrolase: rdgB (PUV54_05365).
- dGMP <=> Deoxyguanosine. dGMP + H2O <=> Deoxyguanosine + Orthophosphate (R01968, EC 3.1.3.5, 3.1.3.89). Catalysed by 5'/3'-nucleotidase: surE; 5'-nucleotidase: PUV54_10295.
- dGMP <=> dGDP. ATP + dGMP <=> ADP + dGDP (R02090, EC 2.7.4.8). Catalysed by guanylate kinase: gmk.
- N6-Succino-2-amino-2'-deoxyadenylate => dZMP. N6-Succino-2-amino-2'-deoxyadenylate <=> dZMP + Fumarate (R12851, EC 4.3.2.2). Catalysed by adenylosuccinate lyase: purB.
- dZMP => dZDP. dZMP + ATP <=> dZDP + ADP (R12852, EC 2.7.4.8). Catalysed by guanylate kinase: gmk.
- dZDP => dZTP. dZDP + ATP <=> dZTP + ADP (R12853, EC 2.7.4.6). Catalysed by nucleoside-diphosphate kinase: ndk.
- Deoxyguanosine <=> Guanine. Deoxyguanosine + Orthophosphate <=> Guanine + 2-Deoxy-D-ribose 1-phosphate (R01969, EC 2.4.2.1). Catalysed by purine-nucleoside phosphorylase: PUV54_09370.
- dGTP => Deoxyguanosine. dGTP + H2O <=> Deoxyguanosine + Triphosphate (R01856, EC 3.1.5.1). Catalysed by dGTPase: PUV54_11755.
- GTP => GMP. GTP + H2O <=> GMP + Diphosphate (R00426, EC 3.6.1.9). Catalysed by nucleoside triphosphate diphosphatase: mazG.
- GTP => Guanosine 3'-diphosphate 5'-triphosphate. ATP + GTP <=> AMP + Guanosine 3'-diphosphate 5'-triphosphate (R00429, EC 2.7.6.5). Catalysed by GTP diphosphokinase / guanosine-3',5'-bis(diphosphate) 3'-diphosphatase: PUV54_11230.
- Guanosine 3'-diphosphate 5'-triphosphate <=> Guanosine 3',5'-bis(diphosphate). Guanosine 3'-diphosphate 5'-triphosphate + H2O <=> Guanosine 3',5'-bis(diphosphate) + Orthophosphate (R03409, EC 3.6.1.11, 3.6.1.40). Catalysed by exopolyphosphatase / guanosine-5'-triphosphate,3'-diphosphate pyrophosphatase: PUV54_13425, PUV54_15330.
- Guanosine 3',5'-bis(diphosphate) <=> GDP. Guanosine 3',5'-bis(diphosphate) + H2O <=> GDP + Diphosphate (R00336, EC 3.1.7.2). Catalysed by GTP diphosphokinase / guanosine-3',5'-bis(diphosphate) 3'-diphosphatase: PUV54_11230.
- GTP => 3',5'-Cyclic GMP. GTP <=> 3',5'-Cyclic GMP + Diphosphate (R00434, EC 4.6.1.1). Catalysed by adenylate cyclase: PUV54_02415, PUV54_04850, PUV54_09360, PUV54_15205.
- IDP <=> ITP. ATP + IDP <=> ADP + ITP (R00722, EC 2.7.4.6). Catalysed by nucleoside-diphosphate kinase: ndk.
- ITP => IMP. ITP + H2O <=> IMP + Diphosphate (R00720, EC 3.6.1.66). Catalysed by XTP/dITP diphosphohydrolase: rdgB; nucleoside triphosphate diphosphatase: mazG.
- alpha-D-Ribose 1-phosphate <=> D-Ribose 5-phosphate (R01057, EC 5.4.2.2, 5.4.2.7). Catalysed by phosphopentomutase: PUV54_09390; phosphomannomutase / phosphoglucomutase: PUV54_12190.
- XTP => Xanthosine 5'-phosphate. XTP + H2O <=> Xanthosine 5'-phosphate + Diphosphate (R02720, EC 3.6.1.66). Catalysed by XTP/dITP diphosphohydrolase: rdgB.
- dIDP <=> dITP. ATP + dIDP <=> ADP + dITP (R03530, EC 2.7.4.6). Catalysed by nucleoside-diphosphate kinase: ndk.
- dITP => 2'-Deoxyinosine 5'-phosphate. dITP + H2O <=> 2'-Deoxyinosine 5'-phosphate + Diphosphate (R03531, EC 3.6.1.66). Catalysed by XTP/dITP diphosphohydrolase: rdgB.
- 2',3'-Cyclic AMP => 3'-AMP. 2',3'-Cyclic AMP + H2O <=> 3'-AMP (R03537, EC 3.1.4.16). Catalysed by 2',3'-cyclic-nucleotide 2'-phosphodiesterase: PUV54_04930.
- 3'-AMP => Adenosine. 3'-AMP + H2O <=> Adenosine + Orthophosphate (R01562, EC 3.1.3.6). Catalysed by 5'/3'-nucleotidase: surE.
- 2',3'-Cyclic GMP => Guanosine 3'-phosphate. 2',3'-Cyclic GMP + H2O <=> Guanosine 3'-phosphate (R05135, EC 3.1.4.16). Catalysed by 2',3'-cyclic-nucleotide 2'-phosphodiesterase: PUV54_04930.
- Guanosine 3'-phosphate => Guanosine. Guanosine 3'-phosphate + H2O <=> Guanosine + Orthophosphate (R02148, EC 3.1.3.6). Catalysed by 5'/3'-nucleotidase: surE.
- Sulfate => Adenylyl sulfate. ATP + Sulfate <=> Diphosphate + Adenylyl sulfate (R00529, EC 2.7.7.4). Catalysed by bifunctional enzyme CysN/CysC: cysN (PUV54_12610); sulfate adenylyltransferase subunit 2: cysD (PUV54_12615).
- Adenylyl sulfate => 3'-Phosphoadenylyl sulfate. ATP + Adenylyl sulfate <=> ADP + 3'-Phosphoadenylyl sulfate (R00509, EC 2.7.1.25). Catalysed by bifunctional enzyme CysN/CysC: cysN.

Modules complete in this genome:
- De novo purine biosynthesis, PRPP + glutamine => IMP (M00048)
- Adenine ribonucleotide biosynthesis, IMP => ADP,ATP (M00049)
- Guanine ribonucleotide biosynthesis, IMP => GDP,GTP (M00050)
- Deoxyribonucleotide biosynthesis, ADP/GDP/CDP/UDP => dATP/dGTP/dCTP/dUTP (M00053)
- PRPP biosynthesis, ribose-5P => PRPP (M00005)
